A KEGG organism pathway
Organism: Dysosmobacter welbionis (Prokaryotes > Bacteria > Clostridia > Dysosmobacter)
Genes are placed on KEGG's reference pathway by orthology. The organism may not use every step.

[Reactions]
2-Oxo-3-hydroxy-4-phosphobutanoate <=> O-Phospho-4-hydroxy-L-threonine. O-Phospho-4-hydroxy-L-threonine + 2-Oxoglutarate <=> 2-Oxo-3-hydroxy-4-phosphobutanoate + L-Glutamate (R05085, EC 2.6.1.52). Catalysed by phosphoserine aminotransferase: serC (EIO64_03240).
O-Phospho-4-hydroxy-L-threonine => 4-Hydroxy-L-threonine. O-Phospho-4-hydroxy-L-threonine + H2O <=> 4-Hydroxy-L-threonine + Orthophosphate (R05086, EC 4.2.3.1). Catalysed by threonine synthase: thrC (EIO64_01110), EIO64_16375.
Pyridoxal => Pyridoxal phosphate. ATP + Pyridoxal <=> ADP + Pyridoxal phosphate (R00174, EC 2.7.1.35). Catalysed by pyridoxine kinase: EIO64_10665.
Pyridoxine => Pyridoxine phosphate. ATP + Pyridoxine <=> ADP + Pyridoxine phosphate (R01909, EC 2.7.1.35). Catalysed by pyridoxine kinase: EIO64_10665.
Pyridoxamine => Pyridoxamine phosphate. ATP + Pyridoxamine <=> ADP + Pyridoxamine phosphate (R02493, EC 2.7.1.35). Catalysed by pyridoxine kinase: EIO64_10665.

Name of this pathway: Vitamin B6 metabolism - Dysosmobacter welbionis
KEGG pathway obj00750
Class: Metabolism > Metabolism of cofactors and vitamins
